# Riboflavin metabolism - Maylandia zebra (zebra mbuna)
KEGG pathway mze00740
Organism: Maylandia zebra (zebra mbuna) (Eukaryotes > Animals > Fishes > other Teleostei)
Genes are placed on KEGG's reference pathway by orthology. The organism may not use every step.
Class: Metabolism > Metabolism of cofactors and vitamins

[Reactions]
* Riboflavin => FMN. ATP + Riboflavin <=> ADP + FMN (R00549, EC 2.7.1.26). Catalysed by riboflavin kinase: rfk (101468047).
* FMN => FAD. ATP + FMN <=> Diphosphate + FAD (R00161, EC 2.7.7.2). Catalysed by FAD synthetase: flad1 (101480147).
* FMN => Riboflavin. FMN + H2O <=> Riboflavin + Orthophosphate (R00548, EC 3.1.3.2). Catalysed by tartrate-resistant acid phosphatase type 5: acp5a (101478426), acp5b (101484036); low molecular weight phosphotyrosine protein phosphatase: acp1 (101468142); lysosomal acid phosphatase: acp2 (101465169).
* Riboflavin => Reduced riboflavin. Reduced riboflavin + NADP+ <=> Riboflavin + NADPH + H+ (R05707, EC 1.5.1.30). Catalysed by biliverdin reductase / flavin reductase: blvrb (101484658).
* FAD => FMN. FAD + H2O <=> AMP + FMN (R00160, EC 3.6.1.9). Catalysed by ectonucleotide pyrophosphatase/phosphodiesterase family member 1/3: enpp1 (101481260), 101481448.
* FAD => FADH2. FAD + NADPH + H+ <=> FADH2 + NADP+ (R09520, EC 1.5.1.30). Catalysed by biliverdin reductase / flavin reductase: blvrb.

[Compounds on the reference map, across all species]
FAD; GTP; FMN; D-Ribulose 5-phosphate; Dimethylallyl diphosphate; Riboflavin; Ribitol; Reduced riboflavin; 5-Amino-6-(5'-phosphoribosylamino)uracil; 2,5-Diamino-6-(5-phospho-D-ribosylamino)pyrimidin-4(3H)-one; FADH2; Prenol; Lumichrome; Reduced FMN; Dimethylbenzimidazole; 6,7-Dimethyl-8-(D-ribityl)lumazine; 5-Amino-6-(5'-phospho-D-ribitylamino)uracil; 5-Amino-6-(1-D-ribitylamino)uracil; 7-Hydroxy-6-methyl-8-ribityllumazine; L-3,4-Dihydroxybutan-2-one 4-phosphate; 2-Amino-5-formylamino-6-(5-phospho-D-ribosylamino)pyrimidin-4(3H)-one; 2,5-Diamino-6-(5-phospho-D-ribitylamino)pyrimidin-4(3H)-one; Dimethylallyl phosphate; Prenylated FMNH2

[Related pathways]
* Pentose phosphate pathway; Pentose and glucuronate interconversions; Purine metabolism; Porphyrin metabolism; Terpenoid backbone biosynthesis
